Organism: Cenchrus purpureus
Source: MapMan bin assignment (PLAZA 5.0)

Genes assigned to this bin (1):
- GWHGAORA016234

MapMan bin: Protein biosynthesis > organelle machinery > plastidial ribosome > large ribosomal subunit proteome > component psRPL5
Identifier: 17.7.2.1.5
Parent bin: Protein biosynthesis > organelle machinery > plastidial ribosome > large ribosomal subunit proteome
